Clusters of the STRING functional association network
Organism: Galdieria sulphuraria
Each line gives the genes, then the name.

Gasu_27350, Gasu_19270, Gasu_14150, Gasu_33610, Gasu_06680 -> Protein farnesyltransferase complex, and CAAX-box protein processing
Gasu_37410, Gasu_20810, Gasu_42720, Gasu_39440, Gasu_14550 -> ATF6 (ATF6-alpha) activates chaperones, and PDZ domain 6
Gasu_29680, Gasu_24970, Gasu_19500, Gasu_10990, Gasu_36850, Gasu_25740, Gasu_08620, Gasu_63690, Gasu_28950, Gasu_20270, Gasu_41020, Gasu_27100, Gasu_23490, Gasu_02150 -> Peptidase S9, prolyl oligopeptidase, catalytic domain, and Signal peptide processing
Gasu_19500, Gasu_63690, Gasu_28950, Gasu_41020, Gasu_27100 -> Signal peptide processing
Gasu_10990, Gasu_36850, Gasu_25740, Gasu_20270, Gasu_23490 -> Peptidase S9, prolyl oligopeptidase, catalytic domain
Gasu_54460, Gasu_46150, Gasu_41790, Gasu_14030, Gasu_08240, Gasu_41140, Gasu_26420, MED4, Gasu_09380, MED20, Gasu_56270, Gasu_45390, Gasu_27960, Gasu_08990, Gasu_09390, Gasu_03400 -> Pepsin-like domain, and Activator
Gasu_54460, Gasu_46150, Gasu_41790, Gasu_14030, Gasu_08240, Gasu_26420, Gasu_45390, Gasu_27960, Gasu_08990, Gasu_09390, Gasu_03400 -> Pepsin-like domain, and Acid phosphatase homologues
Gasu_54460, Gasu_46150, Gasu_41790, Gasu_14030, Gasu_08990 -> Pepsin-like domain, and Organic cation transport
Gasu_41140, MED4, Gasu_09380, MED20, Gasu_56270 -> Activator, and Glutathione S-transferase Omega/GSH
Gasu_52580, Gasu_29540, Gasu_08340, Gasu_63430, Gasu_49210, Gasu_45870, Gasu_42420, Gasu_22200, Gasu_12800, Gasu_10000, Gasu_07950, Gasu_05930, Gasu_51470, Gasu_42520, Gasu_28720, Gasu_28910, Gasu_27310, Gasu_17400, Gasu_13560, Gasu_12390, Gasu_06360, Gasu_02820, Gasu_64210, Gasu_03750, Gasu_64990, Gasu_01420, Gasu_60750, Gasu_42060, Gasu_43720, Gasu_39640, Gasu_36690, Gasu_31600, Gasu_22960, Gasu_12730, Gasu_11900, Gasu_09750 -> Mixed, incl. Methyltransferase activity, and Rab-GAP-TBC domain
Gasu_52580, Gasu_29540, Gasu_63430, Gasu_49210, Gasu_45870, Gasu_12800, Gasu_10000, Gasu_07950, Gasu_27310, Gasu_17400, Gasu_03750, Gasu_64990, Gasu_01420, Gasu_60750, Gasu_42060, Gasu_43720, Gasu_39640, Gasu_36690, Gasu_31600, Gasu_22960, Gasu_12730, Gasu_09750 -> Mixed, incl. Metabolism of amine-derived hormones, and Lysine methyltransferase
Gasu_52580, Gasu_63430, Gasu_49210, Gasu_12800, Gasu_10000, Gasu_07950, Gasu_17400, Gasu_03750, Gasu_64990, Gasu_01420, Gasu_60750, Gasu_42060, Gasu_43720, Gasu_36690, Gasu_31600, Gasu_22960, Gasu_09750 -> Mixed, incl. O-methyltransferase domain, and Lysine methyltransferase
Gasu_52580, Gasu_12800, Gasu_17400, Gasu_03750, Gasu_64990, Gasu_60750, Gasu_43720, Gasu_31600, Gasu_22960, Gasu_09750 -> Mixed, incl. O-methyltransferase domain, and Maf-like protein
Gasu_64990, Gasu_60750, Gasu_43720, Gasu_31600, Gasu_09750 -> O-methyltransferase domain, and Thymidylate kinase
Gasu_63430, Gasu_49210, Gasu_10000, Gasu_07950, Gasu_36690 -> Protein methylation, and Complex 1 protein (LYR family)
Gasu_08340, Gasu_42420, Gasu_05930, Gasu_51470, Gasu_42520, Gasu_28720, Gasu_28910, Gasu_13560, Gasu_12390, Gasu_06360, Gasu_02820, Gasu_64210, Gasu_11900 -> Mixed, incl. Rab-GAP-TBC domain, and tRNA N(3)-methylcytidine methyltransferase METTL2/6/8-like
Gasu_08340, Gasu_05930, Gasu_28720, Gasu_13560, Gasu_12390, Gasu_06360, Gasu_02820 -> Mixed, incl. tRNA N(3)-methylcytidine methyltransferase METTL2/6/8-like, and MYND finger
Gasu_42420, Gasu_51470, Gasu_42520, Gasu_28910, Gasu_64210, Gasu_11900 -> Rab-GAP-TBC domain, and tRNA-dihydrouridine synthase
Gasu_63100, Gasu_61030, Gasu_57650, Gasu_53210, Gasu_44530, Gasu_45290, Gasu_44490, Gasu_41440, Gasu_42140, Gasu_37640, Gasu_32580, Gasu_33080, Gasu_30900, Gasu_23470, Gasu_12190, Gasu_03010, Gasu_60060, Gasu_42600, Gasu_41430, Gasu_37770, Gasu_33070, Gasu_21540, Gasu_65900, Gasu_65210, Gasu_03500, Gasu_62640, Gasu_61370, Gasu_53180, Gasu_51740, Gasu_49750, Gasu_11560, Gasu_62730, Gasu_43440, Gasu_40790, Gasu_33060, Gasu_27280, Gasu_22850, Gasu_17500, Gasu_14660, Gasu_04230 -> Sugar/inositol transporter, and RNA splicing, via endonucleolytic cleavage and ligation
Gasu_57650, Gasu_53210, Gasu_44530, Gasu_45290, Gasu_44490, Gasu_37640, Gasu_32580, Gasu_33080, Gasu_30900, Gasu_12190, Gasu_03010, Gasu_60060, Gasu_41430, Gasu_37770, Gasu_21540, Gasu_03500, Gasu_61370, Gasu_53180, Gasu_49750, Gasu_43440, Gasu_40790, Gasu_22850, Gasu_17500, Gasu_14660, Gasu_04230 -> Sugar/inositol transporter, and tRNA-splicing ligase complex
Gasu_53210, Gasu_44530, Gasu_45290, Gasu_44490, Gasu_32580, Gasu_30900, Gasu_12190, Gasu_03010, Gasu_41430, Gasu_37770, Gasu_03500, Gasu_61370, Gasu_53180, Gasu_49750, Gasu_43440, Gasu_40790, Gasu_22850, Gasu_17500, Gasu_14660, Gasu_04230 -> Sugar/inositol transporter, and tRNA-splicing ligase complex
Gasu_53210, Gasu_44530, Gasu_32580, Gasu_03010, Gasu_41430, Gasu_37770, Gasu_53180, Gasu_43440, Gasu_22850, Gasu_14660, Gasu_04230 -> Sugar/inositol transporter
Gasu_32580, Gasu_03010, Gasu_37770, Gasu_43440, Gasu_14660, Gasu_04230 -> Sugar/inositol transporter
Gasu_44490, Gasu_30900, Gasu_12190, Gasu_03500, Gasu_61370, Gasu_17500 -> tRNA-splicing ligase complex, and Domain in SPla and the RYanodine Receptor.
Gasu_59530, Gasu_52200, Gasu_28760, Gasu_23760, Gasu_03690, Gasu_47000, Gasu_43080, Gasu_43220, Gasu_54330, Gasu_53370, Gasu_41310, Gasu_58870, Gasu_44210, Gasu_41320, Gasu_21400 -> Mixed, incl. RF-1 domain, and OBG-type guanine nucleotide-binding (G) domain
Gasu_63100, Gasu_61030, Gasu_41440, Gasu_42140, Gasu_33070, Gasu_65900, Gasu_65210, Gasu_62640, Gasu_11560, Gasu_62730, Gasu_33060, Gasu_27280 -> Major facilitator, sugar transporter-like
Gasu_63100, Gasu_41440, Gasu_33070, Gasu_62640, Gasu_11560, Gasu_33060 -> Mixed, incl. Hexose transmembrane transport, and Fungal trichothecene efflux pump (TRI12)
Gasu_52200, Gasu_28760, Gasu_23760, Gasu_03690, Gasu_47000, Gasu_43080, Gasu_53370, Gasu_41310, Gasu_41320, Gasu_21400 -> Mixed, incl. RF-1 domain, and YchF, N-terminal
Gasu_46960, Gasu_22880, Gasu_07960, Gasu_05890, Gasu_55270, Gasu_29170, Gasu_25170, Gasu_22160, Gasu_60680, Gasu_41450, Gasu_30540, Gasu_25470, Gasu_11420, Gasu_00520, Gasu_61580, Gasu_57830, Gasu_49480, Gasu_43340, Gasu_44520, Gasu_33620, Gasu_33240, Gasu_33210, Gasu_30560, Gasu_07750, Gasu_28460 -> Mixed, incl. Gfo/Idh/MocA-like oxidoreductase, N-terminal, and Inositol biosynthetic process
Gasu_46960, Gasu_22880, Gasu_07960, Gasu_55270, Gasu_29170, Gasu_25170, Gasu_22160, Gasu_60680, Gasu_41450, Gasu_30540, Gasu_25470, Gasu_11420, Gasu_00520, Gasu_43340, Gasu_44520, Gasu_33620, Gasu_33210, Gasu_30560, Gasu_07750, Gasu_28460 -> Gfo/Idh/MocA-like oxidoreductase, N-terminal, and Inositol biosynthetic process
Gasu_22880, Gasu_29170, Gasu_25170, Gasu_41450, Gasu_25470, Gasu_00520, Gasu_43340, Gasu_44520, Gasu_33620, Gasu_33210, Gasu_07750, Gasu_28460 -> Gfo/Idh/MocA-like oxidoreductase, N-terminal, and Xylose isomerase-like TIM barrel
Gasu_29170, Gasu_25470, Gasu_43340, Gasu_44520, Gasu_07750, Gasu_28460 -> Xylose isomerase-like TIM barrel, and Gfo/Idh/MocA-like oxidoreductase, C-terminal
Gasu_23760, Gasu_53370, Gasu_41310, Gasu_41320, Gasu_21400 -> Peptide chain release factor, and YchF, N-terminal
Gasu_46960, Gasu_55270, Gasu_30540, Gasu_11420, Gasu_30560 -> Inositol biosynthetic process
Gasu_58800, Gasu_54920, Gasu_54200, Gasu_51510, Gasu_24080, Gasu_14520, Gasu_14280, Gasu_05850, Gasu_64130, Gasu_56290, Gasu_53600, Gasu_45670, Gasu_43450, Gasu_31260, Gasu_27690, Gasu_22730, Gasu_05470, Gasu_06880, Gasu_02650, Gasu_40880, Gasu_32820, Gasu_25380, Gasu_11080, Gasu_65910, Gasu_54670, Gasu_54220, Gasu_48220, Gasu_43290, Gasu_35070, Gasu_26950, Gasu_24900, Gasu_22430, Gasu_20740, Gasu_20210, Gasu_17330, Gasu_08770, Gasu_09790, Gasu_05820, Gasu_09940, Gasu_04280, Gasu_01480 -> Mixed, incl. Pentatricopeptide repeat, and Cryptochrome/DNA photolyase, FAD-binding domain-like superfamily
Gasu_54920, Gasu_24080, Gasu_64130, Gasu_56290, Gasu_53600, Gasu_31260, Gasu_22730, Gasu_05470, Gasu_06880, Gasu_02650, Gasu_40880, Gasu_32820, Gasu_25380, Gasu_11080, Gasu_65910, Gasu_54220, Gasu_48220, Gasu_35070, Gasu_24900, Gasu_22430, Gasu_20210, Gasu_17330, Gasu_09790, Gasu_09940, Gasu_01480 -> Mixed, incl. Pentatricopeptide repeat domain, and Gamma-tubulin binding
Gasu_54920, Gasu_24080, Gasu_56290, Gasu_31260, Gasu_22730, Gasu_06880, Gasu_25380, Gasu_54220, Gasu_24900, Gasu_22430, Gasu_20210, Gasu_17330, Gasu_09790, Gasu_09940, Gasu_01480 -> Pentatricopeptide repeat domain, and Gamma-tubulin binding
Gasu_54920, Gasu_31260, Gasu_22730, Gasu_25380, Gasu_54220, Gasu_24900, Gasu_22430, Gasu_09790, Gasu_09940, Gasu_01480 -> PPR repeat family , and Gamma-tubulin binding
Gasu_25380, Gasu_24900, Gasu_22430, Gasu_09790, Gasu_09940 -> Gamma-tubulin binding, and Gamma-tubulin complex
Gasu_64130, Gasu_53600, Gasu_05470, Gasu_02650, Gasu_32820, Gasu_65910, Gasu_48220 -> Mixed, incl. NAD(P)H oxidase H2O2-forming activity, and Carbon-nitrogen hydrolase
